Pathway: Arabinogalactan biosynthesis - Mycobacterium - Corynebacterium suedekumii
KEGG pathway csue00572
Organism: Corynebacterium suedekumii (Prokaryotes > Bacteria > Actinomycetota > Corynebacterium)
Genes are placed on KEGG's reference pathway by orthology. The organism may not use every step.
Only part of this genome's gene assignments is listed here.
Class: Metabolism > Glycan biosynthesis and metabolism

Just like lipoarabinomannan (map00571), arabinogalactan (AG) is a major heteropolysaccharide found on the mycobacterium cell wall. AG consists of a linear galactan chain of galactofuranosyl (Galf) residues covalently connected to peptidoglycan (PG), with branches of three similar arabinan chains comprising arabinofuranosyl (Araf) residues. The non-reducing ends of arabinans are often covalently attached to the long fatty acids of mycolic acids. Thus, the covalently linked network of PG and mycolylated AG, termed the mycolyl-arabinogalactan-peptidoglycan (mAGP) complex, forms an exceptionally robust cell wall and provides a permeability barrier to antibiotics.

## Galactofuranan biosynthesis, decaprenyl phosphate + UDP-GlcNAc (+ dTDP-Rha/UDP-Galf) => GL-5 (module M00888, complete in this genome)
(1) Decaprenol phosphate + UDP-N-acetyl-D-glucosamine => GlcNAc-pyrophosphoryldecaprenol. UDP-N-acetyl-D-glucosamine + Decaprenol phosphate <=> UMP + GlcNAc-pyrophosphoryldecaprenol (R12075, EC 2.7.8.35). Catalysed by UDP-GlcNAc:undecaprenyl-phosphate/decaprenyl-phosphate GlcNAc-1-phosphate transferase: QP029_09725.
(2) GlcNAc-pyrophosphoryldecaprenol + dTDP-L-rhamnose => Rhamnosyl-N-acetyl-glucosaminyl-decaprenyl diphosphate. dTDP-L-rhamnose + GlcNAc-pyrophosphoryldecaprenol <=> dTDP + Rhamnosyl-N-acetyl-glucosaminyl-decaprenyl diphosphate (R12077, EC 2.4.1.289). Catalysed by N-acetylglucosaminyl-diphospho-decaprenol L-rhamnosyltransferase: QP029_07020.
(3) Rhamnosyl-N-acetyl-glucosaminyl-decaprenyl diphosphate + UDP-alpha-D-galactofuranose => Glycolipid 3. UDP-alpha-D-galactofuranose + Rhamnosyl-N-acetyl-glucosaminyl-decaprenyl diphosphate <=> UDP + Glycolipid 3 (R12078, EC 2.4.1.287). Catalysed by rhamnopyranosyl-N-acetylglucosaminyl-diphospho-decaprenol beta-1,3/1,4-galactofuranosyltransferase: QP029_04695.
(4) Glycolipid 3 => Glycolipid 4. UDP-alpha-D-galactofuranose + Glycolipid 3 <=> UDP + Glycolipid 4 (R12079, EC 2.4.1.287). Catalysed by rhamnopyranosyl-N-acetylglucosaminyl-diphospho-decaprenol beta-1,3/1,4-galactofuranosyltransferase: QP029_04695.
(5) Glycolipid 4 => Glycolipid 5. UDP-alpha-D-galactofuranose + Glycolipid 4 <=> UDP + Glycolipid 5 (R12080, EC 2.4.1.288). Catalysed by galactofuranosylgalactofuranosylrhamnosyl-N-acetylglucosaminyl-diphospho-decaprenol beta-1,5/1,6-galactofuranosyltransferase: QP029_03225.

## Other genes on the map
QP029_04645: galactan 5-O-arabinofuranosyltransferase [K13686; EC 2.4.2.46]
QP029_12700: arabinofuranosyltransferase [K13686; EC 2.4.2.46]
zomB (QP029_03210): flagellar motor control protein ZomB [K13687; EC 2.4.2.-]
QP029_11835: glycosyltransferase family 87 protein [K16647; EC 2.4.2.47]
QP029_03050: alpha-(1->3)-arabinofuranosyltransferase family protein [K16648; EC 2.4.2.-]
QP029_06120: hypothetical protein [K22902]
QP029_07015: LCP family protein [K27775]

## Modules complete in this genome
Galactofuranan biosynthesis, decaprenyl phosphate + UDP-GlcNAc (+ dTDP-Rha/UDP-Galf) => GL-5 (M00888)
